Organism: Prunus avium
Source: SweetcherryCyc enzyme list, placed on PMN pathways by enzyme name (computationally predicted pathway/genome database)

Steps:
1. S-adenosyl-L-methionine + 5-amino-1-(5-phospho-β-D-ribosyl)imidazole => 4-amino-2-methyl-5-(phosphooxymethyl)pyrimidine + 5'-deoxyadenosine + L-methionine + formate + carbon monoxide + 3 H+ (EC 4.1.99.17)
   enzyme: phosphomethylpyrimidine synthase, encoded by PAV_SC0000062.1_G610.1.MK
2. 4-amino-2-methyl-5-(phosphooxymethyl)pyrimidine + ATP => 4-amino-2-methyl-5-(diphosphooxymethyl)pyrimidine + ADP (EC 2.7.4.7)
   enzyme: phosphomethylpyrimidine kinase, encoded by PAV_SC0001196.1_G340.1.MK
3. glycine + a [protein]-L-cysteine + NAD+ => 2-carboxylate-4-methyl-5-beta-(ethyl adenosine 5-diphosphate) thiazole + nicotinamide + a [protein]-2-aminoprop-2-enoate + 3 H2O + 2 H+ (EC 2.4.2.60)
4. 2-carboxylate-4-methyl-5-beta-(ethyl adenosine 5-diphosphate) thiazole + H2O => AMP + 4-methyl-5-(2-phosphooxyethyl)thiazole + CO2 + H+
5. 4-methyl-5-(2-phosphooxyethyl)thiazole + 4-amino-2-methyl-5-(diphosphooxymethyl)pyrimidine + H+ => thiamine phosphate + diphosphate (EC 2.5.1.3)
   enzyme: thiamine phosphate synthase, encoded by PAV_SC0001196.1_G340.1.MK, PAV_SC0000524.1_G040.1.MK
6. thiamine phosphate + H2O => thiamine + phosphate (EC 3.1.3.100)
   no enzyme is linked to this step in the database
7. thiamine + ATP => H+ + thiamine diphosphate + AMP (EC 2.7.6.2)
   enzyme: thiamine pyrophosphokinase, encoded by PAV_SC0000848.1_G960.1.MK, PAV_SC0000113.1_G500.1.BR

Genes (5): PAV_SC0000062.1_G610.1.MK, PAV_SC0001196.1_G340.1.MK, PAV_SC0000524.1_G040.1.MK, PAV_SC0000848.1_G960.1.MK, PAV_SC0000113.1_G500.1.BR

The pathway described above is: superpathway of thiamine diphosphate biosynthesis III (eukaryotes)

Identifier: THISYNARA-PWY
Synonyms: vitamin B1 biosynthesis IV (eukaryotes); thiamine diphosphate biosynthesis (plants)
Pathway class: Thiamine Biosynthesis
Sub-pathways: thiamine diphosphate biosynthesis IV (eukaryotes); 4-amino-2-methyl-5-diphosphomethylpyrimidine biosynthesis
Evidence in the reference record: computational

Summary (from the reference record of this pathway):
General Background Thiamine diphosphate, also known as vitamin B1, is known to play a fundamental role in energy metabolism. It is an essential cofactor for a variety of enzymes such as transketolase, pyruvate dehydrogenase, pyruvate decarboxylase, and α-ketoglutarate dehydrogenase [PMID 15326535]. Its discovery followed from the original early research on the anti-beriberi factor found in rice bran. Beriberi, a neurological disease, was particularly prevalent in Asia, where the refining of rice resulted in the removal of the thiamine-containing husk. Thiamine is synthesized de novo by microorganisms, plants and some lower eukaryotes (e.g. Plasmodium), but not by higher eukaryotes, which must obtain it through their diet. About This Pathway The thiamine biosynthesis pathway illustrated here has been most extensively studied in the yeast Saccharomyces cerevisiae and the plant Arabidopsis thaliana col. Thiamine phosphate is formed by the coupling of two moieties, the pyrimidine 4-amino-2-methyl-5-(diphosphomethyl)pyrimidine and the thiazole 4-methyl-5-(2-phosphooxyethyl)thiazole, which are produced by two different pathways. In eukaryotes thiamine phosphate is first dephosphorylated intothiamine, which is diphosphorylated to thiamine diphosphate, the activive form of thiamine. The occurrence of thiamine triphosphate in plants has also been demonstrated; however the physiological function of that compound remains to be shown [PMID 12943234]. While many of the enzymes involved in eukaryotic thiamine biosynthesis have been identified, most of the enzymes have not been extensively characterized at a biochemical level. Moreover, several steps in the pathway require further clarification. For example, the source of the sulfur in thiazole has not been identified, and the gene encoding the putative TMP phosphatase has not been discovered. The subcellular compartmentalization of thiamine biosynthesis is also a subject of on-going investigation. The Arabidopsis proteins TH1, ThiC, and TH1 all localize to the chloroplasts [PMID 18048325, 18332905, 17174261, 11575719], but THI1 can also localize to the mitochondria [PMID 11575719]. The downstream TPK1 and TPK2 enzymes are both cytosolic in Arabidopsis [PMID 17611796], suggesting that intermediates in the vitamin B1 biosynthesis pathway may need to be transported out of organelles for thiamine diphosphate synthesis to be completed. In addition, because TPP is used as a cofactor for enzymes present in different organelles, TPP transporters likely exist as well [PMID 17611796].
